# beta-Alanine metabolism - Paenibacillus roseipurpureus
KEGG pathway proo00410
Organism: Paenibacillus roseipurpureus (Prokaryotes > Bacteria > Bacilli > Paenibacillus)
Projected from a reference pathway through KEGG orthologs, so not all of it need apply to this organism.
Class: Metabolism > Metabolism of other amino acids

[Pyrimidine degradation, uracil => beta-alanine, thymine => 3-aminoisobutanoate (module M00046, partly present)]
1) Uracil <=> 5,6-Dihydrouracil. 5,6-Dihydrouracil + NAD+ <=> Uracil + NADH + H+ (R00977, EC 1.3.1.1). Catalysed by dihydropyrimidine dehydrogenase (NAD+) subunit PreA: preA (MJB10_11890).
2) 5,6-Dihydrouracil <=> 3-Ureidopropionate. 5,6-Dihydrouracil + H2O <=> 3-Ureidopropionate (R02269, EC 3.5.2.2). Catalysed by dihydropyrimidinase: hydA (MJB10_11895).
3) 3-Ureidopropionate <=> beta-Alanine. 3-Ureidopropionate + H2O <=> beta-Alanine + CO2 + Ammonia (R00905, EC 3.5.1.6). Catalysed by beta-ureidopropionase / N-carbamoyl-L-amino-acid hydrolase: MJB10_11880.
4) New starting compound: Thymine => (R)-5,6-Dihydrothymine. (R)-5,6-Dihydrothymine + NAD+ <=> Thymine + NADH + H+ (R11026, EC 1.3.1.1). Catalysed by dihydropyrimidine dehydrogenase (NAD+) subunit PreA: preA.
5) (R)-5,6-Dihydrothymine => (R)-3-Ureidoisobutyrate. (R)-5,6-Dihydrothymine + H2O <=> (R)-3-Ureidoisobutyrate (R03055, EC 3.5.2.2). Catalysed by dihydropyrimidinase: hydA.
6) (R)-3-Ureidoisobutyrate => (R)-3-Amino-2-methylpropanoate. (R)-3-Ureidoisobutyrate + H2O <=> (R)-3-Amino-2-methylpropanoate + CO2 + Ammonia (R04666, EC 3.5.1.6). Catalysed by beta-ureidopropionase / N-carbamoyl-L-amino-acid hydrolase: MJB10_11880.

[Further reactions]
  Propanoyl-CoA <=> Propenoyl-CoA. Electron-transferring flavoprotein + Propanoyl-CoA <=> Reduced electron-transferring flavoprotein + Propenoyl-CoA (R04432, EC 1.3.8.1). Catalysed by butyryl-CoA dehydrogenase: MJB10_11935, MJB10_11955.
  3-Oxopropanoate => Acetyl-CoA. 3-Oxopropanoate + CoA + NAD+ <=> Acetyl-CoA + CO2 + NADH + H+ (R00705, EC 1.2.1.18, 1.2.1.27). Catalysed by malonate-semialdehyde dehydrogenase (acetylating) / methylmalonate-semialdehyde dehydrogenase: MJB10_11905, MJB10_18685.
  3-Oxopropanoate => Acetyl-CoA. 3-Oxopropanoate + CoA + NADP+ <=> Acetyl-CoA + CO2 + NADPH + H+ (R00706, EC 1.2.1.18). Catalysed by malonate-semialdehyde dehydrogenase (acetylating) / methylmalonate-semialdehyde dehydrogenase: MJB10_11905, MJB10_18685.
  beta-Alanine <=> 3-Oxopropanoate. beta-Alanine + 2-Oxoglutarate <=> 3-Oxopropanoate + L-Glutamate (R00908, EC 2.6.1.19). Catalysed by 4-aminobutyrate aminotransferase / (S)-3-amino-2-methylpropionate transaminase / 5-aminovalerate transaminase: gabT (MJB10_04930).
  beta-Alanine => Pantothenate. ATP + (R)-Pantoate + beta-Alanine <=> AMP + Diphosphate + Pantothenate (R02473, EC 6.3.2.1). Catalysed by pantoate--beta-alanine ligase: panC (MJB10_14850).
  L-Aspartate => beta-Alanine. L-Aspartate <=> beta-Alanine + CO2 (R00489, EC 4.1.1.11). Catalysed by aspartate 1-decarboxylase: panD (MJB10_14845), MJB10_15960.
  3-Aminopropanal => beta-Alanine. 3-Aminopropanal + NAD+ + H2O <=> beta-Alanine + NADH + H+ (R00904, EC 1.2.1.3). Catalysed by aldehyde dehydrogenase (NAD+): MJB10_04030, MJB10_16170.
  4-Aminobutyraldehyde => 4-Aminobutanoate. 4-Aminobutyraldehyde + NAD+ + H2O <=> 4-Aminobutanoate + NADH + H+ (R02549, EC 1.2.1.3). Catalysed by aldehyde dehydrogenase (NAD+): MJB10_04030, MJB10_16170.
